Organism: Cryobacterium melibiosiphilum. Proteins placed by automatic annotation (unreviewed entries).

Member: beta-ketoacyl-[acyl-carrier-protein] synthase III (EC 2.3.1.180). Genes: fabH (D6T64_13915, A0A3A5MKS6)
  malonyl-[ACP] + acetyl-CoA + H(+) = 3-oxobutanoyl-[ACP] + CO2 + CoA [RHEA:12080]
Member: beta-ketoacyl-[acyl-carrier-protein] synthase I (EC 2.3.1.41); beta-ketoacyl-[acyl-carrier-protein] synthase II (EC 2.3.1.179). Genes: D6T64_13905 (A0A3A5MC73)
  a fatty acyl-[ACP] + malonyl-[ACP] + H(+) = a 3-oxoacyl-[ACP] + holo-[ACP] + CO2 [RHEA:22836]
  (9Z)-hexadecenoyl-[ACP] + malonyl-[ACP] + H(+) = 3-oxo-(11Z)-octadecenoyl-[ACP] + holo-[ACP] + CO2 [RHEA:55040]
Other members. Genes: acpP (D6T64_13910, A0A3A5MC20)

Pathway: fatty acid biosynthesis (lipid metabolism) in Cryobacterium melibiosiphilum.
